A KEGG organism pathway
Organism: Borrelia anserina (Prokaryotes > Bacteria > Spirochaetota > Borrelia)
Projected from a reference pathway through KEGG orthologs, so not all of it need apply to this organism.

Reaction sequence 1
Step 1: Acetyl-CoA <=> Acetyl phosphate. Acetyl-CoA + Orthophosphate <=> CoA + Acetyl phosphate (R00230, EC 2.3.1.8). Catalysed by phosphate acetyltransferase: N187_02885.
Step 2: Acetyl phosphate <=> Acetate. ATP + Acetate <=> ADP + Acetyl phosphate (R00315, EC 2.7.2.1). Catalysed by acetate kinase: N187_03065.

Further reactions
  Phosphoenolpyruvate => Pyruvate. ATP + Pyruvate <=> ADP + Phosphoenolpyruvate (R00200, EC 2.7.1.40). Catalysed by pyruvate kinase: N187_01670.
  Acetyl-CoA => Acetoacetyl-CoA. 2 Acetyl-CoA <=> CoA + Acetoacetyl-CoA (R00238, EC 2.3.1.9). Catalysed by acetyl-CoA C-acetyltransferase: N187_00525.
  Phosphoenolpyruvate => Pyruvate. Nucleoside triphosphate + Pyruvate <=> NDP + Phosphoenolpyruvate (R02320, EC 2.7.1.40). Catalysed by pyruvate kinase: N187_01670.
  (S)-Lactate <=> Pyruvate. (S)-Lactate + NAD+ <=> Pyruvate + NADH + H+ (R00703, EC 1.1.1.27). Catalysed by L-lactate dehydrogenase: ldh (N187_00415).

Name of this pathway: Pyruvate metabolism - Borrelia anserina
KEGG pathway bane00620
Class: Metabolism > Carbohydrate metabolism

Modules complete in this genome
  Phosphate acetyltransferase-acetate kinase pathway, acetyl-CoA => acetate (M00579)
